Adenosylcobalamin biosynthesis in Herbaspirillum aquaticum

Class: Cofactor biosynthesis. Proteins placed by automatic annotation (unreviewed entries).

Sub-pathway: cob(II)yrinate a,c-diamide from precorrin-2 (aerobic route)
Step 1 of 10: precorrin-2 C(20)-methyltransferase (EC 2.1.1.130). Genes: cobI (CEJ45_02000, A0A225T0S1)
  precorrin-2 + S-adenosyl-L-methionine = precorrin-3A + S-adenosyl-L-homocysteine + H(+) [RHEA:16841]

Sub-pathway: cob(II)yrinate a,c-diamide from sirohydrochlorin (anaerobic route)
Step 6 of 10: cobalt-precorrin-5B (C(1))-methyltransferase (EC 2.1.1.195). Genes: cbiD (CEJ45_01995, A0A225SZZ5)
  Co-precorrin-5B + S-adenosyl-L-methionine = Co-precorrin-6A + S-adenosyl-L-homocysteine [RHEA:26285]

Sub-pathway: adenosylcobalamin from cob(II)yrinate a,c-diamide
Step 2 of 7: corrinoid adenosyltransferase (EC 2.5.1.17). Genes: cobO (CEJ45_02025, A0A225T101)
  2 cob(II)yrinate a,c diamide + reduced [electron-transfer flavoprotein] + 2 ATP = 2 adenosylcob(III)yrinate a,c-diamide + 2 triphosphate + oxidized [electron-transfer flavoprotein] + 3 H(+) [RHEA:11528]
  2 cob(II)alamin + reduced [electron-transfer flavoprotein] + 2 ATP = 2 adenosylcob(III)alamin + 2 triphosphate + oxidized [electron-transfer flavoprotein] + 3 H(+) [RHEA:28671]
Step 5 of 7: adenosylcobinamide-phosphate guanylyltransferase (EC 2.7.7.62); adenosylcobinamide kinase (EC 2.7.1.156). Genes: CEJ45_02040 (A0A225SZW8)
  adenosylcob(III)inamide phosphate + GTP + H(+) = adenosylcob(III)inamide-GDP + diphosphate [RHEA:22712]
  adenosylcob(III)inamide + ATP = adenosylcob(III)inamide phosphate + ADP + H(+) [RHEA:15769]
  adenosylcob(III)inamide + GTP = adenosylcob(III)inamide phosphate + GDP + H(+) [RHEA:15765]
Step 7 of 7: adenosylcobinamide-GDP ribazoletransferase (EC 2.7.8.26). Genes: cobS (CEJ45_02565, A0A225SZ05)
  alpha-ribazole + adenosylcob(III)inamide-GDP = adenosylcob(III)alamin + GMP + H(+) [RHEA:16049]
  alpha-ribazole 5'-phosphate + adenosylcob(III)inamide-GDP = adenosylcob(III)alamin 5'-phosphate + GMP + H(+) [RHEA:23560]

Not placed at a step:
Member: threonine-phosphate decarboxylase (EC 4.1.1.81). Genes: CEJ45_02050 (A0A225T007)
  O-phospho-L-threonine + H(+) = (R)-1-aminopropan-2-yl phosphate + CO2 [RHEA:11492]
Other members. Genes: cobD (CEJ45_19580, A0A225SPJ4), cbiE (CEJ45_01985, A0A225SZV8), cobM (CEJ45_02005, A0A225SZW5), CEJ45_01990 (A0A225T026), cobD (CEJ45_02045, A0A225T041), CEJ45_02015 (A0A225T093), cobQ (CEJ45_02055, A0A225T0T1)
